# Apoptosis - multiple species - Myotis lucifugus (little brown bat)
KEGG pathway mlf04215
Organism: Myotis lucifugus (little brown bat) (Eukaryotes > Animals > Mammals > Chiroptera)
Genes are placed on KEGG's reference pathway by orthology. The organism may not use every step.
Class: Cellular Processes > Cell growth and death

Apoptosis is an evolutionarily conserved process used by multicellular organisms to developmentally regulate cell number or to eliminate cells that are potentially detrimental to the organism. The major players are caspases, caspase inhibitors, members of the Bcl-2 family of pro- and anti-apoptotic proteins and adaptors of the Ced-4/APAF-1 type. Mammals, by comparison with Caenorhabditis and Drosophila, exhibit highly complex extrinsic and intrinsic pathways for apoptosis induction. However, recent analyses of whole genome sequences from cnidarians (e.g. Hydra) suggest that the caspase and Bcl-2 families were already highly complex in cnidarians and that Caenorhabditis and Drosophila lost many of the genes involved in apoptosis.

Interactions and regulation (reference wiring, genes placed by orthology)
  TNFRSF1A activates FADD.
  FADD activates CASP8.
  CASP8 activates CASP7.
  BID/PMAIP1/BBC3 inhibits BCL2/BCL2L1.
  BCL2/BCL2L1 inhibits BAX and BAK1.
  DIABLO inhibits BIRC3 group (BIRC3, BIRC2, XIAP, BIRC5, 102427260 [BIRC5]).
  BIRC3 group inhibits CASP9, CASP7 and CASP3.
  CASP9 activates CASP7 and CASP3.
  HTRA2 inhibits BIRC3 group.
  SEPTIN4 inhibits BIRC3 group.
  102419640 [CYC] group (102419640 [CYC], 102420929 [CYC], 102421025 [CYC], 102422013 [CYC], 102424392 [CYC], 102436841 [CYC]) activates APAF1.
  APAF1 activates CASP9.
  MAPK9/MAPK8/MAPK10 indirectly activates APAF1.
  NGFR activates FADD.
  BCL2L1 inhibits BAK1.

Genes
  APAF1 (102435183): apoptotic protease-activating factor 1 [K02084]
  BAX (102417074): apoptosis regulator BAX [K02159]
  BCL2 (102432611): LOW QUALITY PROTEIN: apoptosis regulator Bcl-2 [K02161]
  CASP3 (102438419): caspase-3 isoform X3 [K02187; EC 3.4.22.56]
  FADD (111824600): FAS-associated death domain protein [K02373]
  BOK (102438054): Bcl-2-related ovarian killer protein [K02561]
  NGFR (102420805): LOW QUALITY PROTEIN: tumor necrosis factor receptor superfamily member 16 [K02583]
  TNFRSF1A (102419664): tumor necrosis factor receptor superfamily member 1A [K03158]
  CASP7 (102430193): caspase-7 isoform X1 [K04397; EC 3.4.22.60]
  CASP8 (102439369): LOW QUALITY PROTEIN: caspase-8 [K04398; EC 3.4.22.61]
  CASP9 (102428235): caspase-9 isoform X2 [K04399; EC 3.4.22.62]
  MAPK9 (102418507): mitogen-activated protein kinase 9 isoform X1 [K04440; EC 2.7.11.24]
  MAPK8 (102430582): mitogen-activated protein kinase 8 isoform X1 [K04440; EC 2.7.11.24]
  MAPK10 (102437455): mitogen-activated protein kinase 10 isoform X1 [K04440; EC 2.7.11.24]
  BCL2L1 (102443091): bcl-2-like protein 1 [K04570]
  XIAP (102436922): E3 ubiquitin-protein ligase XIAP [K04725; EC 2.3.2.27]
  BID (102423950): BH3-interacting domain death agonist isoform X2 [K04726]
  102417876: beclin-2-like [K08334]
  102422056: beclin-2-like [K08334]
  BECN1 (102440396): beclin-1 isoform X2 [K08334]
  HTRA2 (102430969): serine protease HTRA2, mitochondrial isoform X1 [K08669; EC 3.4.21.108]
  102427260: baculoviral IAP repeat-containing protein 5-like [K08731]
  BIRC5 (102439527): baculoviral IAP repeat-containing protein 5 [K08731]
  102419640: cytochrome c [K08738]
  102420929: cytochrome c [K08738]
  102421025: cytochrome c [K08738]
  102422013: cytochrome c [K08738]
  102424392: cytochrome c [K08738]
  102436841: cytochrome c [K08738]
  PMAIP1 (102427214): phorbol-12-myristate-13-acetate-induced protein 1 [K10131]
  BBC3 (102430812): bcl-2-binding component 3 [K10132]
  DIABLO (102431738): diablo homolog, mitochondrial isoform X1 [K10522]
  BIRC6 (102418471): LOW QUALITY PROTEIN: baculoviral IAP repeat-containing protein 6 [K10586; EC 2.3.2.23]
  BAK1 (102437326): LOW QUALITY PROTEIN: bcl-2 homologous antagonist/killer [K14021]
  BIRC3 (102424316): baculoviral IAP repeat-containing protein 3 [K16060]
  BIRC2 (102424628): baculoviral IAP repeat-containing protein 2 isoform X1 [K16060]
  SEPTIN4 (102435855): septin-4 isoform X2 [K16943]
